# Biotin metabolism - Sinomonas atrocyanea
KEGG pathway satk00780
Organism: Sinomonas atrocyanea (Prokaryotes > Bacteria > Actinomycetota > Sinomonas)
The steps and any description are KEGG's general ones. This genome's genes are matched to them by orthology.
Class: Metabolism > Metabolism of cofactors and vitamins

Reactions:
- Malonyl-[acp] methyl ester => 3-Ketoglutaryl-[acp] methyl ester. Malonyl-[acp] methyl ester + Malonyl-[acyl-carrier protein] <=> 3-Ketoglutaryl-[acp] methyl ester + CO2 + Acyl-carrier protein (R10115, EC 2.3.1.179). Catalysed by 3-oxoacyl-[acyl-carrier-protein] synthase II: SA2016_2377, SA2016_3708.
- 3-Ketoglutaryl-[acp] methyl ester => 3-Hydroxyglutaryl-[acp] methyl ester. 3-Ketoglutaryl-[acp] methyl ester + NADPH + H+ <=> 3-Hydroxyglutaryl-[acp] methyl ester + NADP+ (R10116, EC 1.1.1.100). Catalysed by 3-oxoacyl-[acyl-carrier protein] reductase: SA2016_0034, SA2016_1996, SA2016_2016, SA2016_2199, SA2016_2219, SA2016_2253, SA2016_2873, SA2016_3975, SA2016_3976.
- Glutaryl-[acp] methyl ester => 3-Ketopimeloyl-[acp] methyl ester. Glutaryl-[acp] methyl ester + Malonyl-[acyl-carrier protein] <=> 3-Ketopimeloyl-[acp] methyl ester + CO2 + Acyl-carrier protein (R10119, EC 2.3.1.179). Catalysed by 3-oxoacyl-[acyl-carrier-protein] synthase II: SA2016_2377, SA2016_3708.
- 3-Ketopimeloyl-[acp] methyl ester => 3-Hydroxypimeloyl-[acp] methyl ester. 3-Ketopimeloyl-[acp] methyl ester + NADPH + H+ <=> 3-Hydroxypimeloyl-[acp] methyl ester + NADP+ (R10120, EC 1.1.1.100). Catalysed by 3-oxoacyl-[acyl-carrier protein] reductase: SA2016_0034, SA2016_1996, SA2016_2016, SA2016_2199, SA2016_2219, SA2016_2253, SA2016_2873, SA2016_3975, SA2016_3976.
- Biotin => Biotinyl-5'-AMP. ATP + Biotin <=> Diphosphate + Biotinyl-5'-AMP (R01074, EC 6.3.4.15). Catalysed by BirA family transcriptional regulator, biotin operon repressor / biotin---[acetyl-CoA-carboxylase] ligase: SA2016_1543.
- Biotinyl-5'-AMP => Holo-[carboxylase]. Biotinyl-5'-AMP + Apo-[carboxylase] <=> AMP + Holo-[carboxylase] (R05145, EC 6.3.4.15). Catalysed by BirA family transcriptional regulator, biotin operon repressor / biotin---[acetyl-CoA-carboxylase] ligase: SA2016_1543.
